Pathway: Chagas disease - Rhinopithecus bieti (black snub-nosed monkey)
KEGG pathway rbb05142
Organism: Rhinopithecus bieti (black snub-nosed monkey) (Eukaryotes > Animals > Mammals > Primates)
The steps and any description are KEGG's general ones. This genome's genes are matched to them by orthology.
Class: Human Diseases > Infectious disease: parasitic

Trypanosoma cruzi is an intracellular protozoan parasite that causes Chagas disease, also called American trypanosomiasis. The parasite life cycle involves hematophagous reduviid bugs as vectors. Once parasites enter the host body, they invade diverse host cells including cardiomyocytes. Establishment of infection depends on various parasite molecules such as cruzipain, oligopeptidase B, and trans-sialidase that activate Ca2+ signaling. Internalized parasites escape from the parasitophorous vacuole using secreted pore-forming TcTOX molecule and replicate in the cytosol. Multiplied parasites eventually lyse infected host cells and are released in the circulation. During these events, the parasites manipulate host innate immunity and elicit cardiomyocyte hypertrophy. T lymphocyte responses are also disturbed.

## Interactions and regulation (reference wiring, genes placed by orthology)
- TLR4 indirectly activates TICAM1.
- TICAM1 indirectly induces expression of IFNB1, CCL5 and CCL2.
- IFNG activates IFNGR1/IFNGR2.
- IFNGR1/IFNGR2 indirectly activates NOS2.
- TNF activates TNFRSF1A.
- TNFRSF1A indirectly activates NOS2.
- The complex of TLR6 + TLR2 activates MYD88.
- MYD88 activates IRAK1/IRAK4.
- MYD88 indirectly activates NOS2.
- IRAK1/IRAK4 activates TRAF6.
- TRAF6 indirectly activates MAP2K4 and IKBKG/CHUK/IKBKB.
- TRAF6 indirectly activates MAPK3/MAPK1 and MAPK14 group (MAPK14, MAPK13, MAPK12, MAPK11) by phosphorylation.
- MAP2K4 activates MAPK9/MAPK10/MAPK8 by phosphorylation.
- MAPK9/MAPK10/MAPK8 activates FOS/JUN by phosphorylation.
- FOS/JUN induces expression of IFNB1, CCL5, CCL2, TNF, IL12A/IL12B, IL6, CXCL8 and 108524465 [CCL3].
- MAPK14 group activates FOS/JUN.
- MAPK14 group indirectly activates PPP2R1A group (PPP2R1A, PPP2R1B, PPP2R2B, PPP2R2A, PPP2R2C, PPP2R2D, PPP2CB, PPP2CA, 108516076 [PPP2R2]).
- PPP2R1A group inhibits IRAK1/IRAK4 by dephosphorylation.
- MAPK3/MAPK1 activates FOS/JUN.
- IKBKG/CHUK/IKBKB phosphorylates NFKBIA.
- NFKBIA dissociates from NFKB1/RELA.
- NFKB1/RELA activates PPP2R1A group.
- NFKB1/RELA induces expression of IL1B.
- TLR9 activates MYD88.
- CALR/108531812 [CALR] inhibits C1QA/C1QB/C1QC.
- IL10 indirectly inhibits NOS2.
- TGFB1/TGFB2/TGFB3 indirectly inhibits NOS2.
- 108536241 [ACE]/108536285 [ACE] inhibits KNG1.
- KNG1 activates BDKRB2.
- BDKRB2 activates GNAQ group (GNAQ, GNA11, GNA14, GNA15).
- GNAQ group indirectly activates PLCB2 group (PLCB2, PLCB1, PLCB4, PLCB3).
- GNAI3/GNAI2/GNAI1 indirectly activates PLCB2 group.
- GNAS/GNAL/108541626 [GNAS] indirectly activates ADCY1.
- PIK3R2 group (PIK3R2, PIK3R3, PIK3R1, PIK3CA, PIK3CD, PIK3CB) activates AKT3/AKT1/AKT2 via Phosphatidylinositol-3,4,5-trisphosphate.
- FASLG activates FAS.
- FAS activates FADD.
- FADD activates CASP8.
- FADD binds CFLAR.
- CFLAR inhibits CASP8.
- TNFRSF1A indirectly activates FADD.
- The complex of TGFBR1 + TGFBR2 activates SMAD2 by phosphorylation.
- SMAD2 induces expression of SERPINE1.
- FAS indirectly activates CASP8.
- CASP8 indirectly activates NFKBIA.
- NFKB1/RELA induces expression of IL2.
- CD3D group (CD3D, CD3E, CD3G, CD247) indirectly activates CASP8.

## Genes
- PIK3CA (108532960): LOW QUALITY PROTEIN: phosphatidylinositol 4,5-bisphosphate 3-kinase catalytic subunit alpha isoform [K00922; EC 2.7.1.153]
- PIK3CD (108539355): phosphatidylinositol 4,5-bisphosphate 3-kinase catalytic subunit delta isoform isoform X1 [K00922; EC 2.7.1.153]
- PIK3CB (108544591): LOW QUALITY PROTEIN: phosphatidylinositol 4,5-bisphosphate 3-kinase catalytic subunit beta isoform [K00922; EC 2.7.1.153]
- 108536241: LOW QUALITY PROTEIN: angiotensin-converting enzyme-like [K01283; EC 3.4.15.1]
- 108536285: angiotensin-converting enzyme isoform X1 [K01283; EC 3.4.15.1]
- FADD (108538801): FAS-associated death domain protein [K02373]
- NFKB1 (108532817): nuclear factor NF-kappa-B p105 subunit isoform X1 [K02580]
- PIK3R2 (108534276): phosphatidylinositol 3-kinase regulatory subunit beta [K02649]
- PIK3R3 (108535636): phosphatidylinositol 3-kinase regulatory subunit gamma isoform X1 [K02649]
- PIK3R1 (108541175): phosphatidylinositol 3-kinase regulatory subunit alpha isoform X1 [K02649]
- TNF (108520255): tumor necrosis factor isoform X1 [K03156]
- TNFRSF1A (108536511): tumor necrosis factor receptor superfamily member 1A [K03158]
- TRAF6 (108535559): TNF receptor-associated factor 6 isoform X1 [K03175; EC 2.3.2.27]
- PPP2R1A (108523953): serine/threonine-protein phosphatase 2A 65 kDa regulatory subunit A alpha isoform [K03456]
- PPP2R1B (108536465): serine/threonine-protein phosphatase 2A 65 kDa regulatory subunit A beta isoform isoform X1 [K03456]
- KNG1 (108530457): kininogen-1 isoform X1 [K03898]
- BDKRB2 (108519129): LOW QUALITY PROTEIN: B2 bradykinin receptor [K03916]
- SERPINE1 (108518939): plasminogen activator inhibitor 1 [K03982]
- C1QA (108538441): complement C1q subcomponent subunit A [K03986]
- C1QB (108538439): complement C1q subcomponent subunit B [K03987]
- C1QC (108538440): complement C1q subcomponent subunit C [K03988]
- C3 (108534593): complement C3 [K03990]
- 108516076: serine/threonine-protein phosphatase 2A 55 kDa regulatory subunit B gamma isoform-like [K04354]
- PPP2R2B (108529771): serine/threonine-protein phosphatase 2A 55 kDa regulatory subunit B beta isoform isoform X1 [K04354]
- PPP2R2A (108537733): serine/threonine-protein phosphatase 2A 55 kDa regulatory subunit B alpha isoform [K04354]
- PPP2R2C (108538800): protein phosphatase 2, regulatory subunit B, gamma [K04354]
- PPP2R2D (108543389): serine/threonine-protein phosphatase 2A 55 kDa regulatory subunit B delta isoform isoform X1 [K04354]
- MAPK3 (108523695): mitogen-activated protein kinase 3 isoform X1 [K04371; EC 2.7.11.24]
- MAPK1 (108536070): mitogen-activated protein kinase 1 [K04371; EC 2.7.11.24]
- FOS (108534930): proto-oncogene c-Fos [K04379]
- PPP2CB (108518653): LOW QUALITY PROTEIN: serine/threonine-protein phosphatase 2A catalytic subunit beta isoform [K04382; EC 3.1.3.16]
- PPP2CA (108529557): serine/threonine-protein phosphatase 2A catalytic subunit alpha isoform [K04382; EC 3.1.3.16]
- TGFBR2 (108516558): TGF-beta receptor type-2 [K04388; EC 2.7.11.30]
- FASLG (108526259): tumor necrosis factor ligand superfamily member 6 [K04389]
- FAS (108526609): tumor necrosis factor receptor superfamily member 6 isoform X1 [K04390]
- CASP8 (108532002): caspase-8 isoform X1 [K04398; EC 3.4.22.61]
- MAP2K4 (108517313): dual specificity mitogen-activated protein kinase kinase 4 isoform X1 [K04430; EC 2.7.12.2]
- MAPK9 (108517508): mitogen-activated protein kinase 9 isoform X1 [K04440; EC 2.7.11.24]
- MAPK10 (108521141): mitogen-activated protein kinase 10 isoform X1 [K04440; EC 2.7.11.24]
- MAPK8 (108537794): mitogen-activated protein kinase 8 [K04440; EC 2.7.11.24]
- MAPK14 (108528326): mitogen-activated protein kinase 14 isoform X1 [K04441; EC 2.7.11.24]
- MAPK13 (108528327): mitogen-activated protein kinase 13 [K04441; EC 2.7.11.24]
- MAPK12 (108539403): mitogen-activated protein kinase 12 isoform X1 [K04441; EC 2.7.11.24]
- MAPK11 (108539422): mitogen-activated protein kinase 11 [K04441; EC 2.7.11.24]
- JUN (108532921): transcription factor AP-1 [K04448]
- AKT3 (108512498): RAC-gamma serine/threonine-protein kinase [K04456; EC 2.7.11.1]
- AKT1 (108521880): LOW QUALITY PROTEIN: RAC-alpha serine/threonine-protein kinase [K04456; EC 2.7.11.1]
- AKT2 (108539069): RAC-beta serine/threonine-protein kinase isoform X1 [K04456; EC 2.7.11.1]
- CHUK (108535077): inhibitor of nuclear factor kappa-B kinase subunit alpha isoform X1 [K04467; EC 2.7.11.10]
- SMAD2 (108519603): mothers against decapentaplegic homolog 2 isoform X1 [K04500]
- IL1B (108541809): interleukin-1 beta [K04519]
- GNAI3 (108519632): guanine nucleotide-binding protein G(k) subunit alpha [K04630]
- GNAI2 (108526962): guanine nucleotide-binding protein G(i) subunit alpha-2 isoform X1 [K04630]
- GNAI1 (108534866): LOW QUALITY PROTEIN: guanine nucleotide-binding protein G(i) subunit alpha-1 [K04630]
- GNAS (108541624): guanine nucleotide-binding protein G(s) subunit alpha isoforms XLas isoform X1 [K04632]
- 108541626: neuroendocrine secretory protein 55 [K04632]
- GNAL (108527485): LOW QUALITY PROTEIN: guanine nucleotide-binding protein G(olf) subunit alpha [K04633]
- GNAQ (108542641): guanine nucleotide-binding protein G(q) subunit alpha isoform X1 [K04634]
- GNA11 (108512657): guanine nucleotide-binding protein subunit alpha-11 [K04635]
- GNA14 (108542660): guanine nucleotide-binding protein subunit alpha-14 [K04636]
- GNA15 (108512682): guanine nucleotide-binding protein subunit alpha-15 [K04637]
- TGFBR1 (108512466): TGF-beta receptor type-1 isoform X1 [K04674; EC 2.7.11.30]
- IFNG (108532274): LOW QUALITY PROTEIN: interferon gamma [K04687]
- CFLAR (108532119): CASP8 and FADD-like apoptosis regulator isoform X1 [K04724]
- MYD88 (108512239): myeloid differentiation primary response protein MyD88 isoform X1 [K04729]
- IRAK1 (108535063): LOW QUALITY PROTEIN: interleukin-1 receptor-associated kinase 1 [K04730; EC 2.7.11.1]
- IRAK4 (108539989): interleukin-1 receptor-associated kinase 4 [K04733; EC 2.7.11.1]
- NFKBIA (108519636): NF-kappa-B inhibitor alpha [K04734]
- RELA (108543519): transcription factor p65 [K04735]
- IFNGR1 (108522967): interferon gamma receptor 1 [K05132]
- IFNGR2 (108536857): interferon gamma receptor 2 [K05133]
- IL6 (108529326): interleukin-6 isoform X1 [K05405]
- IL12A (108514790): interleukin-12 subunit alpha isoform X1 [K05406]
- 108524465: C-C motif chemokine 3 [K05408]
- IFNB1 (108538565): interferon beta [K05415]
- IL12B (108537933): interleukin-12 subunit beta [K05425]
- IL2 (108515581): interleukin-2 [K05429]
- IL10 (108535116): interleukin-10 [K05443]
- TICAM1 (108512106): LOW QUALITY PROTEIN: TIR domain-containing adapter molecule 1 [K05842]
- PLCB2 (108526885): 1-phosphatidylinositol 4,5-bisphosphate phosphodiesterase beta-2 isoform X1 [K05858; EC 3.1.4.11]
- PLCB1 (108527553): 1-phosphatidylinositol 4,5-bisphosphate phosphodiesterase beta-1 [K05858; EC 3.1.4.11]
- PLCB4 (108527564): 1-phosphatidylinositol 4,5-bisphosphate phosphodiesterase beta-4 isoform X1 [K05858; EC 3.1.4.11]
- PLCB3 (108542252): 1-phosphatidylinositol 4,5-bisphosphate phosphodiesterase beta-3 [K05858; EC 3.1.4.11]
- CD3D (108536385): T-cell surface glycoprotein CD3 delta chain [K06450]
- CD3E (108536387): T-cell surface glycoprotein CD3 epsilon chain [K06451]
- CD3G (108536388): T-cell surface glycoprotein CD3 gamma chain [K06452]
- CD247 (108526744): T-cell surface glycoprotein CD3 zeta chain isoform X1 [K06453]
- IKBKB (108540719): inhibitor of nuclear factor kappa-B kinase subunit beta isoform X1 [K07209; EC 2.7.11.10]
- IKBKG (108518784): NF-kappa-B essential modulator [K07210]
- ADCY1 (108534793): adenylate cyclase type 1 isoform X1 [K08041; EC 4.6.1.1]
- 108531812: calreticulin [K08057]
- CALR (108544097): calreticulin [K08057]
- CXCL8 (108523449): interleukin-8 [K10030]
- TLR2 (108529041): toll-like receptor 2 [K10159]
- TLR4 (108530054): toll-like receptor 4 isoform X1 [K10160]
- TLR9 (108522342): toll-like receptor 9 isoform X1 [K10161]
- TLR6 (108536762): toll-like receptor 6 [K10169]
- CCL5 (108541464): C-C motif chemokine 5 [K12499]
- NOS2 (108539959): nitric oxide synthase, inducible [K13241; EC 1.14.13.39]
- TGFB1 (108536158): transforming growth factor beta-1 isoform X1 [K13375]
- TGFB2 (108528282): transforming growth factor beta-2 isoform X1 [K13376]
- TGFB3 (108534939): transforming growth factor beta-3 [K13377]
- CCL2 (108541409): C-C motif chemokine 2 [K14624]
